DUMP biosynthesis in Streptomyces violaceoruber

Class: Pyrimidine metabolism. Proteins placed by automatic annotation (unreviewed entries).

Sub-pathway: dUMP from dCTP
Step 1 of 1: dCTP deaminase (dUMP-forming) (EC 3.5.4.30). Genes: dcd (B1H20_15790, A0A1V0UBS6)
  dCTP + 2 H2O = dUMP + NH4(+) + diphosphate [RHEA:19205]

Sub-pathway: dUMP from dCTP (dUTP route)
Step 2 of 2: dUTP diphosphatase (EC 3.6.1.23). Genes: dut (B1H20_27710, A0A1V0UHW8)
  dUTP + H2O = dUMP + diphosphate + H(+) [RHEA:10248]
